Pathway: Virion - Human immunodeficiency virus - Branchiostoma floridae (Florida lancelet)
KEGG pathway bfo03260
Organism: Branchiostoma floridae (Florida lancelet) (Eukaryotes > Animals > other Chordates > Cephalochordates)
Derived from the reference map by orthology, which does not show that the pathway is active here.
Class: Genetic Information Processing > Information processing in viruses

[Genes]
- 118416605: hepatic lectin-like [K06563]
- 118426292: collectin-10-like [K06563]
- 118427168: CD209 antigen-like protein A [K06563]
- 118427169: CD209 antigen-like protein A [K06563]
- 118427170: CD209 antigen-like protein A [K06563]
- 118428134: collectin-10-like [K06563]
- 118428303: C-type lectin domain family 4 member F-like [K06563]
- 118422218: CD209 antigen-like protein E [K06563]
- 118431123: hepatic lectin-like [K06563]
- 118422792: CD209 antigen-like protein E [K06563]
